A KEGG organism pathway
Organism: Candidatus Steffania adelgidicola (Prokaryotes > Bacteria > other Gammaproteobacteria > Steffania)
Genes are placed on KEGG's reference pathway by orthology. The organism may not use every step.
Only part of this genome's gene assignments is listed here.

[Reaction sequence 1 (genes listed for only part of it)]
Step 1: Malonyl-[acyl-carrier protein] => Malonyl-[acp] methyl ester. Reaction R09543.
Step 2: Malonyl-[acp] methyl ester => 3-Ketoglutaryl-[acp] methyl ester. Malonyl-[acp] methyl ester + Malonyl-[acyl-carrier protein] <=> 3-Ketoglutaryl-[acp] methyl ester + CO2 + Acyl-carrier protein (R10115, EC 2.3.1.41). Catalysed by 3-oxoacyl-[acyl-carrier-protein] synthase I: fabB (GFK82_00373).
Step 3: 3-Ketoglutaryl-[acp] methyl ester => 3-Hydroxyglutaryl-[acp] methyl ester. 3-Ketoglutaryl-[acp] methyl ester + NADPH + H+ <=> 3-Hydroxyglutaryl-[acp] methyl ester + NADP+ (R10116, EC 1.1.1.100). Catalysed by 3-oxoacyl-[acyl-carrier protein] reductase: fabG (GFK82_00541).
Step 4: 3-Hydroxyglutaryl-[acp] methyl ester => Enoylglutaryl-[acp] methyl ester. 3-Hydroxyglutaryl-[acp] methyl ester <=> Enoylglutaryl-[acp] methyl ester + H2O (R10117, EC 4.2.1.59). Catalysed by 3-hydroxyacyl-[acyl-carrier-protein] dehydratase: fabZ (GFK82_00693).
Step 5: Enoylglutaryl-[acp] methyl ester => Glutaryl-[acp] methyl ester. Enoylglutaryl-[acp] methyl ester + NADPH + H+ <=> Glutaryl-[acp] methyl ester + NADP+ (R10118, EC 1.3.1.10). Catalysed by enoyl-[acyl-carrier protein] reductase I: fabI (GFK82_00017).
Step 6: Glutaryl-[acp] methyl ester => 3-Ketopimeloyl-[acp] methyl ester. Glutaryl-[acp] methyl ester + Malonyl-[acyl-carrier protein] <=> 3-Ketopimeloyl-[acp] methyl ester + CO2 + Acyl-carrier protein (R10119, EC 2.3.1.41). Catalysed by 3-oxoacyl-[acyl-carrier-protein] synthase I: fabB.
Step 7: 3-Ketopimeloyl-[acp] methyl ester => 3-Hydroxypimeloyl-[acp] methyl ester. 3-Ketopimeloyl-[acp] methyl ester + NADPH + H+ <=> 3-Hydroxypimeloyl-[acp] methyl ester + NADP+ (R10120, EC 1.1.1.100). Catalysed by 3-oxoacyl-[acyl-carrier protein] reductase: fabG.
Step 8: 3-Hydroxypimeloyl-[acp] methyl ester => Enoylpimeloyl-[acp] methyl ester. 3-Hydroxypimeloyl-[acp] methyl ester <=> Enoylpimeloyl-[acp] methyl ester + H2O (R10121, EC 4.2.1.59). Catalysed by 3-hydroxyacyl-[acyl-carrier-protein] dehydratase: fabZ.
Step 9: Enoylpimeloyl-[acp] methyl ester => Pimeloyl-[acyl-carrier protein] methyl ester. Enoylpimeloyl-[acp] methyl ester + NADPH + H+ <=> Pimeloyl-[acyl-carrier protein] methyl ester + NADP+ (R10122, EC 1.3.1.10). Catalysed by enoyl-[acyl-carrier protein] reductase I: fabI.
Step 10: Pimeloyl-[acyl-carrier protein] methyl ester => Pimeloyl-[acyl-carrier protein]. Reaction R09725.

[Further reactions]
* Dethiobiotin => Biotin. Dethiobiotin + Sulfur donor + 2 S-Adenosyl-L-methionine + 2 e- + 2 H+ <=> Biotin + 2 L-Methionine + 2 5'-Deoxyadenosine (R01078, EC 2.8.1.6). Catalysed by biotin synthase: bioB (GFK82_00432).
* Biotin => Biotinyl-5'-AMP. ATP + Biotin <=> Diphosphate + Biotinyl-5'-AMP (R01074, EC 6.3.4.15). Catalysed by BirA family transcriptional regulator, biotin operon repressor / biotin---[acetyl-CoA-carboxylase] ligase: birA (GFK82_00660).
* Biotinyl-5'-AMP => Holo-[carboxylase]. Biotinyl-5'-AMP + Apo-[carboxylase] <=> AMP + Holo-[carboxylase] (R05145, EC 6.3.4.15). Catalysed by BirA family transcriptional regulator, biotin operon repressor / biotin---[acetyl-CoA-carboxylase] ligase: birA.

This pathway is Biotin metabolism - Candidatus Steffania adelgidicola.
KEGG pathway sade00780
Class: Metabolism > Metabolism of cofactors and vitamins
